One subsystem of EMBL GEMs Cyclobacterium halophilum IBRC M 10761, a genome-scale metabolic model of Cyclobacterium halophilum IBRC M 10761: 4 reactions and 4 genes.
The model file names no subsystems; reactions are grouped by the subsystem or pathway that their identifiers have in BiGG, VMH, KEGG or MetaCyc, so a group may be only a fragment of its pathway.

- L-Alanine + H2O + NAD+ -> H+ + NADH + Ammonium + Pyruvate in the cytosol. L-alanine dehydrogenase (EC 1.4.1.1), encoded by WP_092174192.1.
- L-Glutamate 5-semialdehyde + H2O + NAD+ -> L-Glutamate + 2 H+ + NADH in the cytosol. PUTA3 (EC 1.2.1.88), encoded by WP_092174377.1.
- N2-Acetyl-L-ornithine + L-Glutamate <-> N-Acetyl-L-glutamate + Ornithine in the cytosol. Ornithine transacetylase (EC 2.3.1.35), encoded by WP_092177492.1 or WP_092178359.1.
- L-Homoserine + O-Phospho-L-serine -> O-Phospho-L-homoserine + L-Serine in the cytosol. Phosphoserine:homoserine phosphotransferase, no gene assigned.

Genes: WP_092174192.1, WP_092177492.1, WP_092178359.1, WP_092174377.1

Subsystem: Amino Acid Metabolism